Dimethylallyl diphosphate biosynthesis in Malassezia restricta CBS 7877

Class: Isoprenoid biosynthesis. Proteins placed by automatic annotation (unreviewed entries).

Sub-pathway: dimethylallyl diphosphate from isopentenyl diphosphate
Step 1 of 1: isopentenyl-diphosphate Delta-isomerase (EC 5.3.3.2). Genes: IDI (DNF11_2843, A0A3G2S6X6)
  isopentenyl diphosphate = dimethylallyl diphosphate [RHEA:23284]
